A KEGG organism pathway
Organism: Phyllobacterium meliloti (Prokaryotes > Bacteria > Alphaproteobacteria > Phyllobacterium)
Projected from a reference pathway through KEGG orthologs, so not all of it need apply to this organism.
Only part of this genome's gene assignments is listed here.

## Reactions
  Propenoyl-CoA <=> 3-Hydroxypropionyl-CoA. 3-Hydroxypropionyl-CoA <=> Propenoyl-CoA + H2O (R03045, EC 4.2.1.17). Catalysed by enoyl-CoA hydratase: LLE53_023780.
  Propanoyl-CoA => (S)-Methylmalonyl-CoA. ATP + Propanoyl-CoA + HCO3- <=> ADP + Orthophosphate + (S)-Methylmalonyl-CoA (R01859, EC 6.4.1.3). Catalysed by propionyl-CoA carboxylase alpha subunit: LLE53_007105.
  (Z)-But-2-ene-1,2,3-tricarboxylate <=> (2S,3R)-3-Hydroxybutane-1,2,3-tricarboxylate. (2S,3R)-3-Hydroxybutane-1,2,3-tricarboxylate <=> (Z)-But-2-ene-1,2,3-tricarboxylate + H2O (R04425, EC 4.2.1.99). Catalysed by aconitate hydratase A / 2-methylisocitrate dehydratase: acnA (LLE53_015535).
  (2S,3R)-3-Hydroxybutane-1,2,3-tricarboxylate <=> Succinate. (2S,3R)-3-Hydroxybutane-1,2,3-tricarboxylate <=> Pyruvate + Succinate (R00409, EC 4.1.3.30). Catalysed by isocitrate/methylisocitrate lyase: aceA (LLE53_011580).
  Propanoyl-CoA <=> Propionyladenylate. Propionyladenylate + CoA <=> AMP + Propanoyl-CoA (R00926, EC 6.2.1.1). Catalysed by acetyl-CoA synthetase: acs (LLE53_016085).
  Propionyladenylate <=> Propanoate. ATP + Propanoate <=> Diphosphate + Propionyladenylate (R01354, EC 6.2.1.1). Catalysed by acetyl-CoA synthetase: acs.
  Thiamin diphosphate + 2-Oxobutanoate => 2-(alpha-Hydroxypropyl)thiamine diphosphate. 2-Oxobutanoate + Thiamin diphosphate <=> 2-(alpha-Hydroxypropyl)thiamine diphosphate + CO2 (R10996, EC 1.2.4.4). Catalysed by 2-oxoisovalerate dehydrogenase E1 component subunit alpha: LLE53_007140.
  2-(alpha-Hydroxypropyl)thiamine diphosphate + Enzyme N6-(lipoyl)lysine <=> Enzyme N6-(S-propyldihydrolipoyl)lysine + Thiamin diphosphate (R10997, EC 1.2.4.4). Catalysed by 2-oxoisovalerate dehydrogenase E1 component subunit alpha: LLE53_007140.
  Enzyme N6-(dihydrolipoyl)lysine => Enzyme N6-(lipoyl)lysine. Enzyme N6-(dihydrolipoyl)lysine + NAD+ <=> Enzyme N6-(lipoyl)lysine + NADH + H+ (R07618, EC 1.8.1.4). Catalysed by dihydrolipoyl dehydrogenase: lpdA (LLE53_006530), lpdA (LLE53_007125), lpdA (LLE53_015650).
  Propanoate <=> Propanoyl-CoA. Acetyl-CoA + Propanoate <=> Acetate + Propanoyl-CoA (R00928, EC 2.8.3.1). Catalysed by propionate CoA-transferase: LLE53_014200.
  3-Oxopropanoate <=> beta-Alanine. L-Alanine + 3-Oxopropanoate <=> Pyruvate + beta-Alanine (R00907, EC 2.6.1.18). Catalysed by beta-alanine--pyruvate transaminase: LLE53_014470.
  beta-Alanine <=> 3-Oxopropanoate. beta-Alanine + 2-Oxoglutarate <=> 3-Oxopropanoate + L-Glutamate (R00908, EC 2.6.1.19). Catalysed by 4-aminobutyrate aminotransferase / (S)-3-amino-2-methylpropionate transaminase / 5-aminovalerate transaminase: LLE53_006105.
  Acetyl-CoA => Malonyl-CoA. ATP + Acetyl-CoA + HCO3- <=> ADP + Orthophosphate + Malonyl-CoA (R00742, EC 6.4.1.2). Catalysed by acetyl-CoA carboxylase carboxyl transferase subunit beta: accD (LLE53_015050).
  Succinate <=> Succinyl-CoA. ATP + Succinate + CoA <=> ADP + Orthophosphate + Succinyl-CoA (R00405, EC 6.2.1.5). Catalysed by succinyl-CoA synthetase alpha subunit: sucD (LLE53_015620), sucD (LLE53_019760), sucD (LLE53_019800); succinyl-CoA synthetase beta subunit: sucC (LLE53_015615), sucC (LLE53_019765), sucC (LLE53_019795).
  (S)-Lactate <=> Lactoyl-CoA. Lactoyl-CoA + Propanoate <=> (S)-Lactate + Propanoyl-CoA (R01449, EC 2.8.3.1). Catalysed by propionate CoA-transferase: LLE53_014200.

This pathway is Propanoate metabolism - Phyllobacterium meliloti.
KEGG pathway pmel00640
Class: Metabolism > Carbohydrate metabolism
